Cholesterol metabolism in Dimorphilus gyrociliatus

Class: Steroid metabolism. Proteins placed by automatic annotation (unreviewed entries).

Member: adrenodoxin-NADP(+) reductase (EC 1.18.1.6). Genes: DGYR_LOCUS4587 (A0A7I8VHZ4)
  2 reduced [adrenodoxin] + NADP(+) + H(+) = 2 oxidized [adrenodoxin] + NADPH [RHEA:42312]
